Fructose and mannose metabolism - Burkholderia pseudomallei 1710b
KEGG pathway bpm00051
Organism: Burkholderia pseudomallei 1710b (Prokaryotes > Bacteria > Betaproteobacteria > Burkholderia)
Projected from a reference pathway through KEGG orthologs, so not all of it need apply to this organism.
Class: Metabolism > Carbohydrate metabolism

GDP-Man biosynthesis, Fru-6P => GDP-Man (module M01000, complete in this genome)
1. D-Fructose 6-phosphate <=> D-Mannose 6-phosphate. D-Mannose 6-phosphate <=> D-Fructose 6-phosphate (R00772, EC 5.3.1.8). Catalysed by mannose-1-phosphate guanylyltransferase / mannose-6-phosphate isomerase: BURPS1710b_0808, BURPS1710b_3304, BURPS1710b_A0919.
2. D-Mannose 6-phosphate <=> D-Mannose 1-phosphate (R01818, EC 5.4.2.8). Catalysed by phosphomannomutase / phosphoglucomutase: BURPS1710b_3143.
3. D-Mannose 1-phosphate => GDP-mannose. GTP + D-Mannose 1-phosphate <=> Diphosphate + GDP-mannose (R00885, EC 2.7.7.13). Catalysed by mannose-1-phosphate guanylyltransferase / mannose-6-phosphate isomerase: BURPS1710b_0808, BURPS1710b_3304, BURPS1710b_A0919.

GDP-D-Rha biosynthesis, GDP-Man => GDP-D-Rha (module M01018, complete in this genome)
1. GDP-mannose => GDP-4-dehydro-6-deoxy-D-mannose. GDP-mannose <=> GDP-4-dehydro-6-deoxy-D-mannose + H2O (R00888, EC 4.2.1.47). Catalysed by GDPmannose 4,6-dehydratase: gmd (BURPS1710b_A0758).
2. GDP-4-dehydro-6-deoxy-D-mannose <=> GDP-6-deoxy-D-mannose. GDP-6-deoxy-D-mannose + NAD+ <=> GDP-4-dehydro-6-deoxy-D-mannose + NADH + H+ (R03397, EC 1.1.1.281). Catalysed by GDP-4-dehydro-6-deoxy-D-mannose reductase: wcbK (BURPS1710b_3293). Alternatively: GDP-6-deoxy-D-mannose + NADP+ <=> GDP-4-dehydro-6-deoxy-D-mannose + NADPH + H+ (R03399, EC 1.1.1.281). Catalysed by GDP-4-dehydro-6-deoxy-D-mannose reductase: wcbK.

GDP-6-deoxy-Tal biosynthesis, GDP-Man => GDP-6-deoxy-Tal (module M01019, complete in this genome)
1. GDP-mannose => GDP-4-dehydro-6-deoxy-D-mannose. Reaction R00888 (gmd), as in step 1 of module M01018.
2. GDP-4-dehydro-6-deoxy-D-mannose => GDP-6-deoxy-D-talose. GDP-6-deoxy-D-talose + NAD+ <=> GDP-4-dehydro-6-deoxy-D-mannose + NADH + H+ (R03396, EC 1.1.1.135). Catalysed by GDP-6-deoxy-D-talose 4-dehydrogenase: rmd (BURPS1710b_A0759). Alternatively: GDP-6-deoxy-D-talose + NADP+ <=> GDP-4-dehydro-6-deoxy-D-mannose + NADPH + H+ (R03398, EC 1.1.1.135). Catalysed by GDP-6-deoxy-D-talose 4-dehydrogenase: rmd.

Further reactions
D-Fructose => D-Fructose 6-phosphate. ATP + D-Fructose <=> ADP + D-Fructose 6-phosphate (R00760, EC 2.7.1.4). Catalysed by fructokinase: cscK (BURPS1710b_0526), scrK (BURPS1710b_1032).
D-Fructose 6-phosphate => D-Fructose 1,6-bisphosphate. ATP + D-Fructose 6-phosphate <=> ADP + D-Fructose 1,6-bisphosphate (R00756, EC 2.7.1.11). Catalysed by 6-phosphofructokinase 2: pfk (BURPS1710b_A1061).
D-Fructose 1,6-bisphosphate => D-Fructose 6-phosphate. D-Fructose 1,6-bisphosphate + H2O <=> D-Fructose 6-phosphate + Orthophosphate (R00762, EC 3.1.3.11). Catalysed by fructose-1,6-bisphosphatase I: fbp (BURPS1710b_3031).
D-Fructose 1,6-bisphosphate <=> D-Glyceraldehyde 3-phosphate. D-Fructose 1,6-bisphosphate <=> Glycerone phosphate + D-Glyceraldehyde 3-phosphate (R01068, EC 4.1.2.13). Catalysed by fructose-bisphosphate aldolase, class II: fba (BURPS1710b_0997).
D-Glyceraldehyde 3-phosphate <=> Glycerone phosphate (R01015, EC 5.3.1.1). Catalysed by triosephosphate isomerase (TIM): tpiA (BURPS1710b_1432).
D-Fructose 1-phosphate <=> Glycerone phosphate + D-Glyceraldehyde (R02568, EC 4.1.2.13). Catalysed by fructose-bisphosphate aldolase, class II: fba.
D-Mannose => D-Mannose 6-phosphate. Protein N(pi)-phospho-L-histidine + D-Mannose <=> Protein histidine + D-Mannose 6-phosphate (R02630, EC 2.7.1.191). Catalysed by mannose PTS system EIIA component: BURPS1710b_0656.
Fructan => D-Fructose. Fructan(n+1) + H2O <=> D-Fructose + Fructan(n) (R00879, EC 3.2.1.80). Catalysed by fructan beta-fructosidase: sacC (BURPS1710b_A2101).
2,4-Diketo-3-deoxy-L-fuconate => (S)-Lactate. 2,4-Diketo-3-deoxy-L-fuconate + H2O <=> (S)-Lactate + Pyruvate (R10691, EC 3.7.1.26). Catalysed by 2,4-didehydro-3-deoxy-L-rhamnonate hydrolase: mhpD2 (BURPS1710b_A1231), mhpD2 (BURPS1710b_A2377).
L-Sorbose => D-Sorbitol. D-Sorbitol + FAD <=> FADH2 + L-Sorbose (R02925, EC 1.1.99.21). Catalysed by D-sorbitol/glycerol dehydrogenase (acceptor) large subunit: sdh (BURPS1710b_1031).
D-Sorbitol <=> D-Fructose. D-Sorbitol + NAD+ <=> D-Fructose + NADH + H+ (R00875, EC 1.1.1.-). Catalysed by galactitol 2-dehydrogenase / sorbitol dehydrogenase: sdh.
L-Fuculose 1-phosphate => (S)-Lactaldehyde + Glycerone phosphate. L-Fuculose 1-phosphate <=> Glycerone phosphate + (S)-Lactaldehyde (R02262, EC 4.1.2.17). Catalysed by L-fuculose-phosphate aldolase: BURPS1710b_1161.
D-Allose 6-phosphate <=> D-Allulose 6-phosphate (R09030, EC 5.3.1.6). Catalysed by ribose 5-phosphate isomerase B: rpiB (BURPS1710b_A1791).
L-Fucono-1,5-lactone => L-Fuconate. L-Fucono-1,5-lactone + H2O <=> L-Fuconate (R10689, EC 3.1.1.120). Catalysed by L-fucono-1,5-lactonase: BURPS1710b_A2374.
2-Dehydro-3-deoxy-L-fuconate => 2,4-Diketo-3-deoxy-L-fuconate. 2-Dehydro-3-deoxy-L-fuconate + NAD+ <=> 2,4-Diketo-3-deoxy-L-fuconate + NADH + H+ (R10690, EC 1.1.1.434). Catalysed by 2-dehydro-3-deoxy-L-fuconate 4-dehydrogenase: ucpA (BURPS1710b_A2375).
beta-L-Fucopyranose => L-Fucono-1,5-lactone. beta-L-Fucopyranose + NADP+ <=> L-Fucono-1,5-lactone + NADPH + H+ (R13105, EC 1.1.1.435). Catalysed by L-fucose dehydrogenase: BURPS1710b_A2378.
Mannitol <=> D-Fructose. Mannitol + NAD+ <=> D-Fructose + NADH + H+ (R00868, EC 1.1.1.11). Catalysed by D-arabinitol 4-dehydrogenase: dalD (BURPS1710b_1047).

Other genes on the map
BURPS1710b_0527: N-acylglucosamine 2-epimerase (GlcNAc 2-epimerase) family [K29027; EC 5.3.1.7]

Modules complete in this genome
GDP-Man biosynthesis, Fru-6P => GDP-Man (M01000)
GDP-D-Rha biosynthesis, GDP-Man => GDP-D-Rha (M01018)
GDP-6-deoxy-Tal biosynthesis, GDP-Man => GDP-6-deoxy-Tal (M01019)
